Pathway: plasmalogen biosynthetic pathway
Species: Chinchilla lanigera
Database: Rat Genome Database Pathway Ontology annotations
Description: Those metabolic reactions involved in the synthesis of plasmalogen.
Identifier: PW:0001877
Parent terms: is a plasmalogen metabolic pathway
Evidence codes: ISO sequence orthology

Genes annotated directly: ISO from SMPDB (5):
- Agpat1 (1-acylglycerol-3-phosphate O-acyltransferase 1)
- Agps (alkylglycerone phosphate synthase)
- Cept1 (choline/ethanolamine phosphotransferase 1)
- Gnpat (glyceronephosphate O-acyltransferase)
- Plpp1 (phospholipid phosphatase 1)
